Tyrosine metabolism in Herbaspirillum huttiense subsp putei IAM 15032
Subsystem of AGORA2 Herbaspirillum huttiense subsp putei IAM 15032, a genome-scale metabolic model of Herbaspirillum huttiense subsp putei IAM 15032, version 2.01. It holds 6 reactions and 23 genes.
Reactions are grouped by the subsystem they have in other AGORA2 strains.

- 2-Oxohept-3-ene-1,7-dioate + H2O => 2,4-Dihydroxyhept-2-enedioate in the cytoplasm. 2-oxo-hept-3-ene-1,7-dioate hydratase (EC 4.2.1.-), encoded by Herbaspirillum_huttiense_subsp_putei_IAM_15032__.RAST.CDS.1534.
- NAD+ + Prephenate => 3-(4-hydroxyphenyl)pyruvate + CO2 + NADH in the cytoplasm. prephenate dehydrogenase (EC 1.3.1.12), encoded by Herbaspirillum_huttiense_subsp_putei_IAM_15032__.RAST.CDS.2741.
- 3-(4-hydroxyphenyl)pyruvate + O2 => CO2 + homogentisate in the cytoplasm. 4-Hydroxyphenylpyruvate:Oxygen Oxidoreductase (EC 1.13.11.27), encoded by Herbaspirillum_huttiense_subsp_putei_IAM_15032__.RAST.CDS.2496 or Herbaspirillum_huttiense_subsp_putei_IAM_15032__.RAST.CDS.2498 or Herbaspirillum_huttiense_subsp_putei_IAM_15032__.RAST.CDS.3039.
- 2-Oxoglutarate + L-tyrosine <=> 3-(4-hydroxyphenyl)pyruvate + L-glutamate in the cytoplasm. Tyrosine Transaminase (EC 2.6.1.1, 2.6.1.5, 2.6.1.57, 2.6.1.9), encoded by Herbaspirillum_huttiense_subsp_putei_IAM_15032__.RAST.CDS.3482 or Herbaspirillum_huttiense_subsp_putei_IAM_15032__.RAST.CDS.3027 or Herbaspirillum_huttiense_subsp_putei_IAM_15032__.RAST.CDS.1340 or Herbaspirillum_huttiense_subsp_putei_IAM_15032__.RAST.CDS.3015 or Herbaspirillum_huttiense_subsp_putei_IAM_15032__.RAST.CDS.3146 or Herbaspirillum_huttiense_subsp_putei_IAM_15032__.RAST.CDS.3028 or Herbaspirillum_huttiense_subsp_putei_IAM_15032__.RAST.CDS.413 or Herbaspirillum_huttiense_subsp_putei_IAM_15032__.RAST.CDS.805 or Herbaspirillum_huttiense_subsp_putei_IAM_15032__.RAST.CDS.2266 or Herbaspirillum_huttiense_subsp_putei_IAM_15032__.RAST.CDS.3654 or Herbaspirillum_huttiense_subsp_putei_IAM_15032__.RAST.CDS.5380 or Herbaspirillum_huttiense_subsp_putei_IAM_15032__.RAST.CDS.4624 or Herbaspirillum_huttiense_subsp_putei_IAM_15032__.RAST.CDS.3749 or Herbaspirillum_huttiense_subsp_putei_IAM_15032__.RAST.CDS.403 or Herbaspirillum_huttiense_subsp_putei_IAM_15032__.RAST.CDS.5155 or ((Herbaspirillum_huttiense_subsp_putei_IAM_15032__.RAST.CDS.4954 or Herbaspirillum_huttiense_subsp_putei_IAM_15032__.RAST.CDS.297) and unknown gene).
- NADP+ + Prephenate => 3-(4-hydroxyphenyl)pyruvate + CO2 + NADPH in the cytoplasm. PrephenateNADP+ oxidoreductase(decarboxylating) (EC 1.3.1.13), encoded by Herbaspirillum_huttiense_subsp_putei_IAM_15032__.RAST.CDS.2741.
- H2O + O2 + Tyramine => (4-hydroxyphenyl)acetaldehyde + Hydrogen peroxide + Ammonium in the cytoplasm. Tyramine:Oxygen Oxidoreductase (Deaminating) (Flavin-Containing) (Cytosol) (EC 1.4.3.21, 1.4.3.4, 1.4.9.2, 1.4.99.4), encoded by Herbaspirillum_huttiense_subsp_putei_IAM_15032__.RAST.CDS.3630.

Genes: Herbaspirillum_huttiense_subsp_putei_IAM_15032__.RAST.CDS.2496, Herbaspirillum_huttiense_subsp_putei_IAM_15032__.RAST.CDS.2498, Herbaspirillum_huttiense_subsp_putei_IAM_15032__.RAST.CDS.3039, Herbaspirillum_huttiense_subsp_putei_IAM_15032__.RAST.CDS.1534, Herbaspirillum_huttiense_subsp_putei_IAM_15032__.RAST.CDS.2741, Herbaspirillum_huttiense_subsp_putei_IAM_15032__.RAST.CDS.3630, Herbaspirillum_huttiense_subsp_putei_IAM_15032__.RAST.CDS.3482, Herbaspirillum_huttiense_subsp_putei_IAM_15032__.RAST.CDS.3027, Herbaspirillum_huttiense_subsp_putei_IAM_15032__.RAST.CDS.1340, Herbaspirillum_huttiense_subsp_putei_IAM_15032__.RAST.CDS.3015, Herbaspirillum_huttiense_subsp_putei_IAM_15032__.RAST.CDS.3146, Herbaspirillum_huttiense_subsp_putei_IAM_15032__.RAST.CDS.3028, Herbaspirillum_huttiense_subsp_putei_IAM_15032__.RAST.CDS.413, Herbaspirillum_huttiense_subsp_putei_IAM_15032__.RAST.CDS.805, Herbaspirillum_huttiense_subsp_putei_IAM_15032__.RAST.CDS.2266, Herbaspirillum_huttiense_subsp_putei_IAM_15032__.RAST.CDS.3654, Herbaspirillum_huttiense_subsp_putei_IAM_15032__.RAST.CDS.5380, Herbaspirillum_huttiense_subsp_putei_IAM_15032__.RAST.CDS.4624, Herbaspirillum_huttiense_subsp_putei_IAM_15032__.RAST.CDS.3749, Herbaspirillum_huttiense_subsp_putei_IAM_15032__.RAST.CDS.403, Herbaspirillum_huttiense_subsp_putei_IAM_15032__.RAST.CDS.5155, Herbaspirillum_huttiense_subsp_putei_IAM_15032__.RAST.CDS.4954, Herbaspirillum_huttiense_subsp_putei_IAM_15032__.RAST.CDS.297